Pyrimidine degradation in Deinococcus radiodurans R1 ATCC 13939 DSM 20539

Genome GCF_000008565.1 (Deinococcota); 7 of 7 orthologous groups present.

- SsuD, Pyrimidine monooxygenase RutA (COG2141; EC 1.14.99.46): DR_RS03175 (WP_010887256.1, 338 aa), DR_RS14200 (WP_010889380.1, 338 aa)
  (1) uracil + FMNH2 + NADH + O2 = (Z)-3-ureidoacrylate + FMN + NAD(+) + H2O + H(+). (2) thymine + FMNH2 + NADH + O2 = (Z)-2-methylureidoacrylate + FMN + NAD(+) + H2O + H(+)
- PncA, Ureidoacrylate amidohydrolase (COG1335; EC 3.5.1.110): DR_RS04895 (WP_034349627.1, 142 aa)
  (1) (Z)-3-ureidoacrylate + H2O + H(+) = (Z)-3-aminoacrylate + NH4(+) + CO2. (2) (Z)-2-methylureidoacrylate + H2O + H(+) = (Z)-2-methylaminoacrylate + NH4(+) + CO2
- RidA, Enamine deaminase RidA (COG0251; EC 3.5.99.10): DR_RS00175 (WP_027480246.1, 129 aa), DR_RS12925 (WP_010889137.1, 125 aa)
  (1) 2-iminobutanoate + H2O = 2-oxobutanoate + NH4(+). (2) 2-iminopropanoate + H2O = pyruvate + NH4(+)
- NfnB, Malonic semialdehyde reductase (COG0778; EC 1.1.1.298): DR_RS06555 (WP_010887914.1, 265 aa), DR_RS07185 (WP_010888038.1, 259 aa), DR_RS10080 (WP_027479823.1, 212 aa)
  3-hydroxypropanoate + NADP(+) = 3-oxopropanoate + NADPH + H(+)
- YdfG, 3-hydroxy acid dehydrogenase (COG4221; 1.1.1.298;EC 1.1.1.381): DR_RS02800 (WP_010887188.1, 227 aa), DR_RS07510 (WP_010888106.1, 255 aa)
  3-hydroxypropanoate + NADP(+) = 3-oxopropanoate + NADPH + H(+); L-allo-threonine + NADP(+) = aminoacetone + CO2 + NADPH
- RutF, NADH-flavin reductase (COG1853; EC 1.5.1.42): DR_RS12645 (WP_027480322.1, 166 aa), DR_RS13305 (WP_034350872.1, 227 aa)
  FMNH2 + NAD(+) = FMN + NADH + 2 H(+)
- UraA, Xanthine/uracil permease (COG2233): DR_RS11715 (WP_051618921.1, 423 aa), DR_RS14480 (WP_034349867.1, 458 aa)
